# 10 > 6 > 3 > 1

Organism: Solanum tuberosum
Source: MapMan bin assignment (Mercator4 v7, UniTato)

Genes assigned to this bin (3):
- Soltu.DM.03G013680
- Soltu.DM.01G030110
- Soltu.DM.06G032990

Identifier: 10.6.3.1
Parent bin: 10 > 6 > 3
